Organism: Rattus norvegicus (translated from human by orthology)
Evidence: text mining, prediction, high-throughput screens or automatic expansion of pathway diagrams; not curated as such by hand

Text-mined or predicted regulation:
- Transcription factors without a cited paper, each regulates transcription of [this gene product]: A0A8I5ZMQ8 [PAZAR, DoRothEA confidence D]

Target: ENSRNOG00000067894
Identifier: F1M5J8